Organism: Aurantiacibacter marinus. Proteins placed by automatic annotation (unreviewed entries).

Sub-pathway: sirohydrochlorin from precorrin-2
Step 1 of 1: precorrin-2 dehydrogenase (EC 1.3.1.76). Genes: AAV99_06545 (A0A0H0XM81)
  precorrin-2 + NAD(+) = sirohydrochlorin + NADH + 2 H(+) [RHEA:15613]

Not placed at a step:
Other members. Genes: AAV99_00550 (A0A0H0XV60)

Pathway: siroheme biosynthesis (porphyrin-containing compound metabolism) in Aurantiacibacter marinus.
